Organism: Sphingomonas abaci. Proteins placed by automatic annotation (unreviewed entries).

Sub-pathway: D-glyceraldehyde 3-phosphate and beta-D-fructose 6-phosphate from D-ribose 5-phosphate and D-xylulose 5-phosphate (non-oxidative stage)
Step 2 of 3: transaldolase (EC 2.2.1.2). Genes: tal (GGQ96_002740, A0A7W7AM94)
  D-sedoheptulose 7-phosphate + D-glyceraldehyde 3-phosphate = D-erythrose 4-phosphate + beta-D-fructose 6-phosphate [RHEA:17053]

Sub-pathway: D-ribulose 5-phosphate from D-glucose 6-phosphate (oxidative stage)
Step 1 of 3: glucose-6-phosphate dehydrogenase (NADP(+)) (EC 1.1.1.49); glucose-6-phosphate dehydrogenase [NAD(P)(+)] (EC 1.1.1.363). Genes: zwf (GGQ96_001478, A0A7W7EX73), zwf (GGQ96_002485, A0A7W7EYS4)
  D-glucose 6-phosphate + NADP(+) = 6-phospho-D-glucono-1,5-lactone + NADPH + H(+) [RHEA:15841]
Step 2 of 3: 6-phosphogluconolactonase (EC 3.1.1.31). Genes: pgl (GGQ96_001477, A0A7W7EX89)
  6-phospho-D-glucono-1,5-lactone + H2O = 6-phospho-D-gluconate + H(+) [RHEA:12556]

Not placed at a step:
Other members. Genes: GGQ96_002739 (A0A7W7AKP2)

Pathway: pentose phosphate pathway (carbohydrate degradation) in Sphingomonas abaci.
